Organism: Trichoderma virens Gv29-8. Proteins placed by automatic annotation (unreviewed entries).

Member: glycogen(starch) synthase (EC 2.4.1.11). Genes: TRIVIDRAFT_211407 (G9MDT3)
  [(1->4)-alpha-D-glucosyl](n) + UDP-alpha-D-glucose = [(1->4)-alpha-D-glucosyl](n+1) + UDP + H(+) [RHEA:18549]
Other members. Genes: TRIVIDRAFT_88828 (G9N2X7)

Pathway: glycogen biosynthesis (glycan biosynthesis) in Trichoderma virens Gv29-8.
